Coenzyme A biosynthesis in Ruegeria pomeroyi DSS-3

Class: Cofactor biosynthesis. Proteins placed by automatic annotation (unreviewed entries).

Sub-pathway: CoA from (R)-pantothenate
Step 3 of 5: phosphopantothenoylcysteine decarboxylase (EC 4.1.1.36); phosphopantothenate--cysteine ligase (CTP) (EC 6.3.2.5). Genes: coaBC (SPO0408, Q5LWD4)
  N-[(R)-4-phosphopantothenoyl]-L-cysteine + H(+) = (R)-4'-phosphopantetheine + CO2 [RHEA:16793]
  (R)-4'-phosphopantothenate + L-cysteine + CTP = N-[(R)-4-phosphopantothenoyl]-L-cysteine + CMP + diphosphate + H(+) [RHEA:19397]
